A KEGG organism pathway
Organism: Gallibacterium anatis (Prokaryotes > Bacteria > other Gammaproteobacteria > Gallibacterium)
Derived from the reference map by orthology, which does not show that the pathway is active here.

Reaction sequence 1:
1. L-Aspartate => 4-Phospho-L-aspartate. ATP + L-Aspartate <=> ADP + 4-Phospho-L-aspartate (R00480, EC 2.7.2.4). Catalysed by aspartate kinase: UMN179_02204; bifunctional aspartokinase / homoserine dehydrogenase 1: UMN179_01888; bifunctional aspartokinase / homoserine dehydrogenase 2: UMN179_00850.
2. 4-Phospho-L-aspartate => L-Aspartate 4-semialdehyde. L-Aspartate 4-semialdehyde + Orthophosphate + NADP+ <=> 4-Phospho-L-aspartate + NADPH + H+ (R02291, EC 1.2.1.11). Catalysed by aspartate-semialdehyde dehydrogenase: UMN179_01562.
3. L-Aspartate 4-semialdehyde => (2S,4S)-4-Hydroxy-2,3,4,5-tetrahydrodipicolinate. L-Aspartate 4-semialdehyde + Pyruvate <=> (2S,4S)-4-Hydroxy-2,3,4,5-tetrahydrodipicolinate + H2O (R10147, EC 4.3.3.7). Catalysed by 4-hydroxy-tetrahydrodipicolinate synthase: UMN179_01838.
4. (2S,4S)-4-Hydroxy-2,3,4,5-tetrahydrodipicolinate => 2,3,4,5-Tetrahydrodipicolinate. 2,3,4,5-Tetrahydrodipicolinate + NAD+ + H2O <=> (2S,4S)-4-Hydroxy-2,3,4,5-tetrahydrodipicolinate + NADH + H+ (R04198, EC 1.17.1.8). Catalysed by 4-hydroxy-tetrahydrodipicolinate reductase: UMN179_00702. Alternatively: 2,3,4,5-Tetrahydrodipicolinate + NADP+ + H2O <=> (2S,4S)-4-Hydroxy-2,3,4,5-tetrahydrodipicolinate + NADPH + H+ (R04199, EC 1.17.1.8). Catalysed by 4-hydroxy-tetrahydrodipicolinate reductase: UMN179_00702.
5. 2,3,4,5-Tetrahydrodipicolinate => N-Succinyl-2-L-amino-6-oxoheptanedioate. Succinyl-CoA + 2,3,4,5-Tetrahydrodipicolinate + H2O <=> CoA + N-Succinyl-2-L-amino-6-oxoheptanedioate (R04365, EC 2.3.1.117). Catalysed by 2,3,4,5-tetrahydropyridine-2,6-dicarboxylate N-succinyltransferase: UMN179_00507.
6. N-Succinyl-2-L-amino-6-oxoheptanedioate <=> N-Succinyl-LL-2,6-diaminoheptanedioate. N-Succinyl-LL-2,6-diaminoheptanedioate + 2-Oxoglutarate <=> N-Succinyl-2-L-amino-6-oxoheptanedioate + L-Glutamate (R04475, EC 2.6.1.17). Catalysed by acetylornithine/N-succinyldiaminopimelate aminotransferase: UMN179_00390.
7. N-Succinyl-LL-2,6-diaminoheptanedioate => LL-2,6-Diaminoheptanedioate. N-Succinyl-LL-2,6-diaminoheptanedioate + H2O <=> Succinate + LL-2,6-Diaminoheptanedioate (R02734, EC 3.5.1.18). Catalysed by succinyl-diaminopimelate desuccinylase: UMN179_00714.
8. LL-2,6-Diaminoheptanedioate <=> meso-2,6-Diaminoheptanedioate (R02735, EC 5.1.1.7). Catalysed by diaminopimelate epimerase: UMN179_01850.
9. meso-2,6-Diaminoheptanedioate => L-Lysine. meso-2,6-Diaminoheptanedioate <=> L-Lysine + CO2 (R00451, EC 4.1.1.20). Catalysed by diaminopimelate decarboxylase: UMN179_01532.

Further reactions:
* meso-2,6-Diaminoheptanedioate => UDP-N-acetylmuramoyl-L-alanyl-gamma-D-glutamyl-meso-2,6-diaminopimelate. ATP + UDP-N-acetylmuramoyl-L-alanyl-D-glutamate + meso-2,6-Diaminoheptanedioate <=> ADP + Orthophosphate + UDP-N-acetylmuramoyl-L-alanyl-gamma-D-glutamyl-meso-2,6-diaminopimelate (R02788, EC 6.3.2.13). Catalysed by UDP-N-acetylmuramoyl-L-alanyl-D-glutamate--2,6-diaminopimelate ligase: UMN179_00476.
* UDP-N-acetylmuramoyl-L-alanyl-gamma-D-glutamyl-meso-2,6-diaminopimelate => UDP-N-acetylmuramoyl-L-alanyl-D-glutamyl-6-carboxy-L-lysyl-D-alanyl-D-alanine. ATP + UDP-N-acetylmuramoyl-L-alanyl-gamma-D-glutamyl-meso-2,6-diaminopimelate + D-Alanyl-D-alanine <=> ADP + Orthophosphate + UDP-N-acetylmuramoyl-L-alanyl-D-glutamyl-6-carboxy-L-lysyl-D-alanyl-D-alanine (R04617, EC 6.3.2.10). Catalysed by UDP-N-acetylmuramoyl-tripeptide--D-alanyl-D-alanine ligase: UMN179_00475.
* L-Homoserine <=> L-Aspartate 4-semialdehyde. L-Homoserine + NAD+ <=> L-Aspartate 4-semialdehyde + NADH + H+ (R01773, EC 1.1.1.3). Catalysed by bifunctional aspartokinase / homoserine dehydrogenase 1: UMN179_01888; bifunctional aspartokinase / homoserine dehydrogenase 2: UMN179_00850.
* L-Homoserine <=> L-Aspartate 4-semialdehyde. L-Homoserine + NADP+ <=> L-Aspartate 4-semialdehyde + NADPH + H+ (R01775, EC 1.1.1.3). Catalysed by bifunctional aspartokinase / homoserine dehydrogenase 1: UMN179_01888; bifunctional aspartokinase / homoserine dehydrogenase 2: UMN179_00850.

This pathway is Lysine biosynthesis - Gallibacterium anatis.
KEGG pathway gan00300
Class: Metabolism > Amino acid metabolism

Modules complete in this genome:
* Lysine biosynthesis, succinyl-DAP pathway, aspartate => lysine (M00016)
